# DNA replication - Bacillus vallismortis
KEGG pathway bvm03030
Organism: Bacillus vallismortis (Prokaryotes > Bacteria > Bacilli > Bacillus)
Projected from a reference pathway through KEGG orthologs, so not all of it need apply to this organism.
Class: Genetic Information Processing > Replication and repair

Genes:
* B9C48_13445: DNA polymerase III subunit alpha [K02337; EC 2.7.7.7]
* polC (B9C48_08380): PolC-type DNA polymerase III [K03763; EC 2.7.7.7]
* B9C48_00135: DNA polymerase III subunit gamma/tau [K02343; EC 2.7.7.7]
* B9C48_00220: DNA polymerase III subunit delta' [K02341; EC 2.7.7.7]
* B9C48_12120: DNA polymerase III subunit delta [K02340; EC 2.7.7.7]
* B9C48_00010: DNA polymerase III subunit beta [K02338; EC 2.7.7.7]
* B9C48_19125: replicative DNA helicase [K02314; EC 5.6.2.3]
* B9C48_11945: DNA primase [K02316; EC 2.7.7.101]
* B9C48_17190: single-stranded DNA-binding protein [K03111]
* B9C48_19370: single-stranded DNA-binding protein [K03111]
* B9C48_10230: hypothetical protein [K03469; EC 3.1.26.4]
* rnhA (B9C48_10240): ribonuclease HI [K03469; EC 3.1.26.4]
* B9C48_08115: ribonuclease HII [K03470; EC 3.1.26.4]
* B9C48_13135: ribonuclease HIII [K03471; EC 3.1.26.4]
* B9C48_13360: DNA polymerase I [K02335; EC 2.7.7.7]
* ligA (B9C48_03490): DNA ligase (NAD(+)) LigA [K01972; EC 6.5.1.2]
